Vitamin A metabolism in Rothia dentocariosa M567
Subsystem of AGORA2 Rothia dentocariosa M567, a genome-scale metabolic model of Rothia dentocariosa M567, version 2.01. It holds 4 reactions and 7 genes.

1. Retinol Dehydrogenase (All-Trans) (RDH1), EC 1.1.1.1, 1.1.1.105
   NAD+ + All-trans-Retinol <-> H+ + NADH + All-trans-Retinal  (cytosol)
   Genes: WP_037231474.1 or WP_004006357.1 or HMPREF0734_RS09840 or WP_004005991.1
   Rhea 21287; KEGG R02124; MetaNetX MNXR103439

2. Retinol Isomerase (11-Cis) (RETI1), EC 5.2.1.7
   All-trans-Retinol <-> 11-cis-retinol  (cytosol)
   Genes: WP_037230887.1
   MetaNetX MNXR104002

3. Long-Chain-Alcohol O-Fatty-Acyltransferase (HMR_6671), EC 2.3.1.75, 2.3.1.76, 2.3.1.135
   Palmitoyl-CoA (n-C16:0CoA) + 11-cis-retinol <-> 11-Cis-Retinyl-Palmitate + CoA  (cytosol)
   Genes: WP_004005808.1 or HMPREF0734_RS06835
   KEGG R08381

4. Acyl-CoA:retinol O-acyltransferase (RTNLAT)
   Acyl coenzyme A + All-trans-Retinol <-> Retinyl Ester + CoA + H+  (cytosol)
   Genes: WP_004005808.1 or HMPREF0734_RS06835